pentose phosphate pathway (non-oxidative branch)

Organism: Volvox carteri
Source: VcarteriCyc enzyme list, placed on PMN pathways by enzyme name (computationally predicted pathway/genome database)

Identifier: NONOXIPENT-PWY
Pathway class: Pentose Phosphate Pathways
Part of: pentose phosphate pathway
Linked pathways: D-ribulose 5-phosphate -> pentose phosphate pathway (oxidative branch) I
Evidence in the reference record: experimental

Summary (from the reference record of this pathway):
General Information: The pentose phosphate pathway is an alternative way of oxidizing glucose. This oxidation is coupled with NADPH synthesis. The pathway has two primary reaction sequences: the pentose phosphate pathway (oxidative branch) I and the pentose phosphate pathway (non-oxidative branch). In the former, β-D-glucose 6-phosphate is oxidized to D-ribulose 5-phosphate; this step is the source of reducing equivalents for biosynthesis reactions in the shape of NADPH. The subsequent non-oxidative portion (the branch represented here) represents a series of transaldolase and transketolase reactions, in which D-ribulose 5-phosphate is converted into β-D-fructofuranose 6-phosphate and D-glyceraldehyde 3-phosphate. As a result this pathway is a source of reducing power and is also important for the conversion of hexoses to pentoses. This pathway is usually understood to be cytosolic. However, it was shown in spinach that the complete set of pentose phosphate pathway enzymes could be found in the chloroplasts of leaf cells, whereas only enzymes covering the first two steps of the pathway could be found in the cytosol [PMID 12228497]. Additional information on the pathway and its enzymatic regulation can be found in.

Reactions in order:
1. D-ribulose 5-phosphate <=> D-xylulose 5-phosphate (EC 5.1.3.1; RIBULP3EPIM-RXN)
   enzyme: ribulose-phosphate 3-epimerase, encoded by Vocar.0033s0013, Vocar.0016s0191
2. D-ribulose 5-phosphate <=> D-ribose 5-phosphate (EC 5.3.1.6; RIB5PISOM-RXN)
   enzyme: ribose-5-phosphate isomerase, encoded by Vocar.0003s0081, Vocar.0011s0167
3. D-ribose 5-phosphate + D-xylulose 5-phosphate <=> D-sedoheptulose 7-phosphate + D-glyceraldehyde 3-phosphate (EC 2.2.1.1; 1TRANSKETO-RXN)
   enzyme: transketolase, encoded by Vocar.0004s0460
   follows step 1
4. D-sedoheptulose 7-phosphate + D-glyceraldehyde 3-phosphate <=> β-D-fructofuranose 6-phosphate + D-erythrose 4-phosphate (EC 2.2.1.2; TRANSALDOL-RXN)
   enzyme: transaldolase, encoded by Vocar.0022s0132, Vocar.0004s0359, Vocar.0001s0969
5. D-erythrose 4-phosphate + D-xylulose 5-phosphate <=> β-D-fructofuranose 6-phosphate + D-glyceraldehyde 3-phosphate (EC 2.2.1.1; 2TRANSKETO-RXN)
   enzyme: transketolase, encoded by Vocar.0004s0460

Genes (8): Vocar.0033s0013, Vocar.0016s0191, Vocar.0003s0081, Vocar.0011s0167, Vocar.0004s0460, Vocar.0022s0132, Vocar.0004s0359, Vocar.0001s0969
